# Chromatin organisation > post-translational histone modification > histone acetylation > NuA4 histone acetyltransferase complex > Piccolo module > methylation reader component ING1

Organism: Brassica napus
Source: MapMan bin assignment (PLAZA 5.0)

Genes assigned to this bin (4):
A04p09620, A07p08220, C04p43190, C07p12760

Identifier: 12.3.1.1.1.4
Parent bin: Chromatin organisation > post-translational histone modification > histone acetylation > NuA4 histone acetyltransferase complex > Piccolo module
